One subsystem of fwgem Scytosiphon promiscuus MALE, a genome-scale metabolic model of Scytosiphon promiscuus: 5 reactions and 6 genes.

reaction | equation | compartment | EC | gene rule | PMID
4-Hydroxyphenylpyruvate:oxygen oxidoreductase | 3-(4-hydroxyphenyl)pyruvate + dioxygen => CO2 + homogentisate | cytosol | - | (S_promiscuus_M_contig40_12845_1) or (S_promiscuus_M_contig17_4025_1) or (S_promiscuus_M_contig40_12809_1) or (S_promiscuus_M_contig40_12845_1 and S_promiscuus_M_contig17_4025_1) | -
rxn07331 | phytyl diphosphate + homogentisate + H+ => 2-methyl-6-phytyl-1,4-benzoquinol + CO2 + diphosphate | cytosol | - | S_promiscuus_M_contig32_10246_1 | -
rxn07332 | S-adenosyl-L-methionine + 2-methyl-6-phytyl-1,4-benzoquinol => H+ + 2,3-dimethyl-6-phytyl-1,4-benzoquinol + S-adenosyl-L-homocysteine | cytosol | - | S_promiscuus_M_contig59_15914_1 | -
rxn07335 | S-adenosyl-L-methionine + δ-tocopherol => S-adenosyl-L-homocysteine + β-tocopherol + H+ | cytosol | - | (S_promiscuus_M_contig59_15914_1) or (S_promiscuus_M_contig30_9813_1) | -
S-adenosyl-L-methionine:gamma-tocopherol 5-O-methyltransferase | S-adenosyl-L-methionine + γ-tocopherol => S-adenosyl-L-homocysteine + α-tocopherol + H+ | cytosol | - | (S_promiscuus_M_contig59_15914_1) or (S_promiscuus_M_contig30_9813_1) | -

Genes: S_promiscuus_M_contig40_12845_1, S_promiscuus_M_contig17_4025_1, S_promiscuus_M_contig40_12809_1, S_promiscuus_M_contig32_10246_1, S_promiscuus_M_contig59_15914_1, S_promiscuus_M_contig30_9813_1

Subsystem: vitamin E biosynthesis (tocopherols)